MapMan bin: Photosynthesis > photophosphorylation > photosystem II > assembly > assembly factor (TerC)
Species: Marchantia polymorpha
Database: MapMan bin assignment (PLAZA 5.0)
Identifier: 1.1.1.3.17
Parent bin: Photosynthesis > photophosphorylation > photosystem II > assembly

Genes assigned to this bin (1):
- Mapoly0068s0066
